Organism: Tolumonas osonensis. Proteins placed by automatic annotation (unreviewed entries).

Member: L-rhamnose mutarotase (EC 5.1.3.32). Genes: rhaM (HNR75_002129, A0A841GF50)
  alpha-L-rhamnose = beta-L-rhamnose [RHEA:25584]

Pathway: L-rhamnose metabolism (carbohydrate metabolism) in Tolumonas osonensis.
